Organism: Lactiplantibacillus garii. Proteins placed by automatic annotation (unreviewed entries).

Member: 6-carboxytetrahydropterin synthase (EC 4.1.2.50). Genes: D1831_00965 (A0A3R8KKK6)
  7,8-dihydroneopterin 3'-triphosphate + H2O = 6-carboxy-5,6,7,8-tetrahydropterin + triphosphate + acetaldehyde + 2 H(+) [RHEA:27966]

Pathway: 7-cyano-7-deazaguanine biosynthesis (purine metabolism) in Lactiplantibacillus garii.
